# Efferocytosis - Shewanella vesiculosa
KEGG pathway svm04148
Organism: Shewanella vesiculosa (Prokaryotes > Bacteria > other Gammaproteobacteria > Shewanella)
Derived from the reference map by orthology, which does not show that the pathway is active here.
Only part of this genome's gene assignments is listed here.
Class: Cellular Processes > Transport and catabolism

Genes:
  petA (KDH10_003759): ubiquinol-cytochrome c reductase iron-sulfur subunit [K00411; EC 7.1.1.8]
